Organism: Stratiformator vulcanicus. Proteins placed by automatic annotation (unreviewed entries).

Sub-pathway: protein N(6)-(lipoyl)lysine from octanoyl-[acyl-carrier-protein]
Step 1 of 2: lipoyl(octanoyl) transferase (EC 2.3.1.181). Genes: lipB (Pan189_14650, A0A517QZM2)
  octanoyl-[ACP] + L-lysyl-[protein] = N(6)-octanoyl-L-lysyl-[protein] + holo-[ACP] + H(+) [RHEA:17665]
Step 2 of 2: lipoyl synthase (EC 2.8.1.8). Genes: lipA (Pan189_14640, A0A517QZM4)
  [[Fe-S] cluster scaffold protein carrying a second [4Fe-4S](2+) cluster] + N(6)-octanoyl-L-lysyl-[protein] + 2 oxidized [2Fe-2S]-[ferredoxin] + 2 S-adenosyl-L-methionine + 4 H(+) = [[Fe-S] cluster scaffold protein] + N(6)-[(R)-dihydrolipoyl]-L-lysyl-[protein] + 4 Fe(3+) + 2 hydrogen sulfide + 2 5'-deoxyadenosine + 2 L-methionine + 2 reduced [2Fe-2S]-[ferredoxin] [RHEA:16585]

Pathway: protein lipoylation via endogenous pathway (protein modification) in Stratiformator vulcanicus.
